Organism: Sulfurovum NBC37-1, genome GCF_000010345.1 (Campylobacterota); 1 of 4 orthologous groups of one pathway present.

- TamB, Autotransporter translocation and assembly protein TamB (COG2911): SUN_RS08145 (WP_012083328.1, 1212 aa)
Not found in this genome: FhaC (COG2831), Hia (COG5295), EstA (COG5571)

Pathway or system: Type V secretion system.
